# Ubiquinone and other terpenoid-quinone biosynthesis - Neurospora crassa
KEGG pathway ncr00130
Organism: Neurospora crassa (Eukaryotes > Fungi > Ascomycetes > Sordariomycetes)
Genes are placed on KEGG's reference pathway by orthology. The organism may not use every step.
Class: Metabolism > Metabolism of cofactors and vitamins

[Ubiquinone biosynthesis, eukaryotes, 4-hydroxybenzoate + polyprenyl-PP => ubiquinone (module M00128, complete in this genome)]
1. 4-Hydroxybenzoate + all-trans-Polyprenyl diphosphate => 4-Hydroxy-3-polyprenylbenzoate. all-trans-Polyprenyl diphosphate + 4-Hydroxybenzoate <=> 4-Hydroxy-3-polyprenylbenzoate + Diphosphate (R05000, EC 2.5.1.39). Catalysed by 4-hydroxybenzoate polyprenyltransferase: NCU01553.
2. 4-Hydroxy-3-polyprenylbenzoate => 3,4-Dihydroxy-5-polyprenylbenzoate. 4-Hydroxy-3-polyprenylbenzoate + 2 Reduced [2Fe-2S] ferredoxin + Oxygen + 2 H+ <=> 3,4-Dihydroxy-5-polyprenylbenzoate + 2 Oxidized [2Fe-2S] ferredoxin + H2O (R08770, EC 1.14.15.45). Catalysed by 4-hydroxy-3-polyprenylbenzoate 5-hydroxylase / 2-methoxy-6-polyprenylphenol 4-hydroxylase: NCU02536.
3. 3,4-Dihydroxy-5-polyprenylbenzoate => 3-Methoxy-4-hydroxy-5-polyprenylbenzoate. 3,4-Dihydroxy-5-polyprenylbenzoate + S-Adenosyl-L-methionine <=> 3-Methoxy-4-hydroxy-5-polyprenylbenzoate + S-Adenosyl-L-homocysteine (R08771, EC 2.1.1.114). Catalysed by polyprenyldihydroxybenzoate methyltransferase / 3-demethylubiquinol 3-O-methyltransferase: NCU05982.
4. 3-Methoxy-4-hydroxy-5-polyprenylbenzoate => 2-Polyprenyl-6-methoxyphenol. 3-Methoxy-4-hydroxy-5-polyprenylbenzoate <=> 2-Polyprenyl-6-methoxyphenol + CO2 (R08772, EC 4.1.1.130). Catalysed by 4-hydroxy-3-methoxy-5-polyprenylbenzoate decarboxylase: NCU02157.
5. 2-Polyprenyl-6-methoxyphenol => 2-Methoxy-6-all-trans-polyprenyl-1,4-benzoquinol. 2-Polyprenyl-6-methoxyphenol + 2 Reduced [2Fe-2S] ferredoxin + Oxygen + 2 H+ <=> 2-Methoxy-6-all-trans-polyprenyl-1,4-benzoquinol + 2 Oxidized [2Fe-2S] ferredoxin + H2O (R13426, EC 1.14.15.46). Catalysed by 4-hydroxy-3-polyprenylbenzoate 5-hydroxylase / 2-methoxy-6-polyprenylphenol 4-hydroxylase: NCU02536.
6. 2-Methoxy-6-all-trans-polyprenyl-1,4-benzoquinol => 5-Methoxy-2-methyl-3-(all-trans-polyprenyl)benzene-1,4-diol. S-Adenosyl-L-methionine + 2-Methoxy-6-all-trans-polyprenyl-1,4-benzoquinol <=> S-Adenosyl-L-homocysteine + 5-Methoxy-2-methyl-3-(all-trans-polyprenyl)benzene-1,4-diol (R09737, EC 2.1.1.201). Catalysed by 2-methoxy-6-polyprenyl-1,4-benzoquinol methylase: NCU09862.
7. 5-Methoxy-2-methyl-3-(all-trans-polyprenyl)benzene-1,4-diol <=> 2-Polyprenyl-3-methyl-6-methoxy-1,4-benzoquinone. Reaction R13456. No gene is listed for this step.
8. 2-Polyprenyl-3-methyl-6-methoxy-1,4-benzoquinone => 2-Polyprenyl-3-methyl-5-hydroxy-6-methoxy-1,4-benzoquinone. 2-Polyprenyl-3-methyl-6-methoxy-1,4-benzoquinone + NADH + Oxygen <=> 2-Polyprenyl-3-methyl-5-hydroxy-6-methoxy-1,4-benzoquinone + NAD+ + H2O (R13408, EC 1.14.13.253). Catalysed by 3-demethoxyubiquinone 3-hydroxylase (NADH): NCU03957.
9. 2-Polyprenyl-3-methyl-5-hydroxy-6-methoxy-1,4-benzoquinone <=> Ubiquinone. 2-Polyprenyl-3-methyl-5-hydroxy-6-methoxy-1,4-benzoquinone + S-Adenosyl-L-methionine <=> Ubiquinone + S-Adenosyl-L-homocysteine (R08781, EC 2.1.1.64). Catalysed by polyprenyldihydroxybenzoate methyltransferase / 3-demethylubiquinol 3-O-methyltransferase: NCU05982.

[Further reactions]
- 5-Methoxy-2-methyl-3-(all-trans-polyprenyl)benzene-1,4-diol => 3-Demethylubiquinol. 5-Methoxy-2-methyl-3-(all-trans-polyprenyl)benzene-1,4-diol + Reduced acceptor + Oxygen <=> 3-Demethylubiquinol + Acceptor + H2O (R12067, EC 1.14.99.60). Catalysed by 3-demethoxyubiquinol 3-hydroxylase: NCU03957.
- Phylloquinone => Phylloquinol. Phylloquinone + NADH + H+ <=> Phylloquinol + NAD+ (R03816, EC 1.6.5.2). Catalysed by NAD(P)H dehydrogenase (quinone): ncw-4 (NCU02948).
- Links 2-Polyprenyl-3-methyl-6-methoxy-1,4-benzoquinone and 2-Polyprenyl-3-methyl-5-hydroxy-6-methoxy-1,4-benzoquinone. 2-Polyprenyl-3-methyl-6-methoxy-1,4-benzoquinone + Reduced acceptor + Oxygen <=> 2-Polyprenyl-3-methyl-5-hydroxy-6-methoxy-1,4-benzoquinone + Acceptor + H2O (R08775, EC 1.14.13.-). Catalysed by 3-demethoxyubiquinol 3-hydroxylase: NCU03957.
- Menaquinone => Menaquinol. Menaquinone + H+ + NADH <=> Menaquinol + NAD+ (R02964, EC 1.6.5.2). Catalysed by NAD(P)H dehydrogenase (quinone): ncw-4.
- L-Tyrosine => 3-(4-Hydroxyphenyl)pyruvate. L-Tyrosine + 2-Oxoglutarate <=> 3-(4-Hydroxyphenyl)pyruvate + L-Glutamate (R00734, EC 2.6.1.5, 2.6.1.57). Catalysed by aromatic amino acid aminotransferase I / 2-aminoadipate transaminase: NCU09116.
- 3-(4-Hydroxyphenyl)pyruvate => Homogentisate. 3-(4-Hydroxyphenyl)pyruvate + Oxygen <=> Homogentisate + CO2 (R02521, EC 1.13.11.27). Catalysed by 4-hydroxyphenylpyruvate dioxygenase: NCU01830.
- 4-Coumarate => p-Coumaroyl-CoA. ATP + 4-Coumarate + CoA <=> AMP + Diphosphate + p-Coumaroyl-CoA (R01616, EC 6.2.1.12). Catalysed by 4-coumarate--CoA ligase: NCU10546.
- 2-Hexaprenyl-3-methyl-5-hydroxy-6-methoxy-1,4-benzoquinone => Ubiquinone. 2-Hexaprenyl-3-methyl-5-hydroxy-6-methoxy-1,4-benzoquinone + S-Adenosyl-L-methionine <=> Ubiquinone-6 + S-Adenosyl-L-homocysteine (R02175, EC 2.1.1.64). Catalysed by polyprenyldihydroxybenzoate methyltransferase / 3-demethylubiquinol 3-O-methyltransferase: NCU05982.
- S-Adenosyl-L-methionine + 3-Demethylubiquinone-9 <=> S-Adenosyl-L-homocysteine + Ubiquinone-9 (R07235, EC 2.1.1.64). Catalysed by polyprenyldihydroxybenzoate methyltransferase / 3-demethylubiquinol 3-O-methyltransferase: NCU05982.
- 2-Polyprenyl-6-methoxyphenol + Oxygen <=> 2-Polyprenyl-6-methoxy-1,4-benzoquinone + H2O (R08773, EC 1.14.13.-). Catalysed by 4-hydroxy-3-polyprenylbenzoate 5-hydroxylase / 2-methoxy-6-polyprenylphenol 4-hydroxylase: NCU02536.
- 2-Polyprenyl-6-methoxy-1,4-benzoquinone + S-Adenosyl-L-methionine <=> 2-Polyprenyl-3-methyl-6-methoxy-1,4-benzoquinone + S-Adenosyl-L-homocysteine (R08774). Catalysed by 2-methoxy-6-polyprenyl-1,4-benzoquinol methylase: NCU09862.

[Modules complete in this genome]
- Ubiquinone biosynthesis, eukaryotes, 4-hydroxybenzoate + polyprenyl-PP => ubiquinone (M00128)
